MapMan bin: Protein translocation > nucleus > nucleocytoplasmic transport > GTPase (Ran)
Species: Durio zibethinus
Database: MapMan bin assignment (PLAZA 5.0)
Identifier: 23.5.1.3
Parent bin: Protein translocation > nucleus > nucleocytoplasmic transport

Genes assigned to this bin (2):
- Duzib093G0737
- Duzib150G0460
